Pyrimidine metabolism - Vibrio parahaemolyticus UCM-V493
KEGG pathway vph00240
Organism: Vibrio parahaemolyticus UCM-V493 (Prokaryotes > Bacteria > other Gammaproteobacteria > Vibrio)
The steps and any description are KEGG's general ones. This genome's genes are matched to them by orthology.
Class: Metabolism > Nucleotide metabolism

De novo pyrimidine biosynthesis, glutamine (+ PRPP) => UMP (module M00051, complete in this genome)
1. L-Glutamine => Carbamoyl phosphate. 2 ATP + L-Glutamine + HCO3- + H2O <=> 2 ADP + Orthophosphate + L-Glutamate + Carbamoyl phosphate (R00575, EC 6.3.5.5). Catalysed by carbamoyl-phosphate synthase large subunit: VPUCM_0462; carbamoyl-phosphate synthase small subunit: VPUCM_0461.
2. Carbamoyl phosphate => N-Carbamoyl-L-aspartate. Carbamoyl phosphate + L-Aspartate <=> Orthophosphate + N-Carbamoyl-L-aspartate (R01397, EC 2.1.3.2). Catalysed by aspartate carbamoyltransferase catalytic subunit: VPUCM_2753; aspartate carbamoyltransferase regulatory subunit: VPUCM_2754.
3. N-Carbamoyl-L-aspartate <=> (S)-Dihydroorotate. (S)-Dihydroorotate + H2O <=> N-Carbamoyl-L-aspartate (R01993, EC 3.5.2.3). Catalysed by dihydroorotase: VPUCM_21226.
4. (S)-Dihydroorotate <=> Orotate. (S)-Dihydroorotate + Quinone <=> Orotate + Hydroquinone (R01868, EC 1.3.5.2). Catalysed by dihydroorotate dehydrogenase: VPUCM_1679.
5. Orotate + 5-Phospho-alpha-D-ribose 1-diphosphate <=> Orotidine 5'-phosphate. Orotidine 5'-phosphate + Diphosphate <=> Orotate + 5-Phospho-alpha-D-ribose 1-diphosphate (R01870, EC 2.4.2.10). Catalysed by orotate phosphoribosyltransferase: VPUCM_0180.
6. Orotidine 5'-phosphate => UMP. Orotidine 5'-phosphate <=> UMP + CO2 (R00965, EC 4.1.1.23). Catalysed by orotidine-5'-phosphate decarboxylase: VPUCM_2099.

Pyrimidine ribonucleotide biosynthesis, UMP => UDP/UTP,CDP/CTP (module M00052, complete in this genome)
1. UMP <=> UDP. ATP + UMP <=> ADP + UDP (R00158, EC 2.7.4.22). Catalysed by uridylate kinase: VPUCM_0921.
2. UDP <=> UTP. ATP + UDP <=> ADP + UTP (R00156, EC 2.7.4.6). Catalysed by nucleoside-diphosphate kinase: VPUCM_0589.
3. UTP => CTP. ATP + UTP + Ammonia <=> ADP + Orthophosphate + CTP (R00571, EC 6.3.4.2). Catalysed by CTP synthase: VPUCM_2649. Alternatively: ATP + UTP + L-Glutamine + H2O <=> ADP + Orthophosphate + CTP + L-Glutamate (R00573, EC 6.3.4.2). Catalysed by CTP synthase: VPUCM_2649.
4. CTP <=> CDP. ATP + CDP <=> ADP + CTP (R00570, EC 2.7.4.6). Catalysed by nucleoside-diphosphate kinase: VPUCM_0589.

Deoxyribonucleotide biosynthesis, ADP/GDP/CDP/UDP => dATP/dGTP/dCTP/dUTP (module M00053, complete in this genome)
1. ADP => dADP. dADP + Thioredoxin disulfide + H2O <=> Thioredoxin + ADP (R02017, EC 1.17.4.1). Catalysed by ribonucleoside-diphosphate reductase alpha chain: VPUCM_1284; ribonucleoside-diphosphate reductase beta chain: VPUCM_1283.
2. dADP => dATP. ATP + dADP <=> ADP + dATP (R01137, EC 2.7.4.6). Catalysed by nucleoside-diphosphate kinase: VPUCM_0589.
3. New starting compound: GDP => dGDP. dGDP + Thioredoxin disulfide + H2O <=> GDP + Thioredoxin (R02019, EC 1.17.4.1). Catalysed by ribonucleoside-diphosphate reductase alpha chain: VPUCM_1284; ribonucleoside-diphosphate reductase beta chain: VPUCM_1283.
4. dGDP => dGTP. ATP + dGDP <=> ADP + dGTP (R01857, EC 2.7.4.6). Catalysed by nucleoside-diphosphate kinase: VPUCM_0589.
5. New starting compound: CDP => dCDP. dCDP + Thioredoxin disulfide + H2O <=> Thioredoxin + CDP (R02024, EC 1.17.4.1). Catalysed by ribonucleoside-diphosphate reductase alpha chain: VPUCM_1284; ribonucleoside-diphosphate reductase beta chain: VPUCM_1283.
6. dCDP <=> dCTP. ATP + dCDP <=> ADP + dCTP (R02326, EC 2.7.4.6). Catalysed by nucleoside-diphosphate kinase: VPUCM_0589.
7. New starting compound: UDP => dUDP. dUDP + Thioredoxin disulfide + H2O <=> Thioredoxin + UDP (R02018, EC 1.17.4.1). Catalysed by ribonucleoside-diphosphate reductase alpha chain: VPUCM_1284; ribonucleoside-diphosphate reductase beta chain: VPUCM_1283.
8. dUDP <=> dUTP. ATP + dUDP <=> ADP + dUTP (R02331, EC 2.7.4.6). Catalysed by nucleoside-diphosphate kinase: VPUCM_0589.

Pyrimidine deoxyribonucleotide biosynthesis, UDP => dTTP (module M00938, partly present)
1. UDP => dUDP. Reaction R02018 (VPUCM_1284, VPUCM_1283), as in step 7 of module M00053.
2. dUDP <=> dUTP. Reaction R02331 (VPUCM_0589), as in step 8 of module M00053.
3. dUTP => dUMP. Reaction R02100. No gene is listed for this step.
4. dUMP => dTMP. dUMP + 5,10-Methylenetetrahydrofolate <=> Dihydrofolate + dTMP (R02101, EC 2.1.1.45). Catalysed by thymidylate synthase: VPUCM_0514.
5. dTMP => dTDP. ATP + dTMP <=> ADP + dTDP (R02094, EC 2.7.4.9). Catalysed by dTMP kinase: VPUCM_2120.
6. dTDP <=> dTTP. ATP + dTDP <=> ADP + dTTP (R02093, EC 2.7.4.6). Catalysed by nucleoside-diphosphate kinase: VPUCM_0589.

Further reactions
- Uracil => UMP. UMP + Diphosphate <=> Uracil + 5-Phospho-alpha-D-ribose 1-diphosphate (R00966, EC 2.4.2.9). Catalysed by uracil phosphoribosyltransferase: VPUCM_2371.
- UMP => Uridine. UMP + H2O <=> Uridine + Orthophosphate (R00963, EC 3.1.3.5, 3.1.3.-). Catalysed by 5'-nucleotidase: VPUCM_20756; 5'/3'-nucleotidase: VPUCM_2643; pyrimidine 5'-nucleotidase: VPUCM_20210; 5'-nucleotidase / UDP-sugar diphosphatase: VPUCM_2010, VPUCM_2475.
- Uridine => UMP. ATP + Uridine <=> ADP + UMP (R00964, EC 2.7.1.48). Catalysed by uridine kinase: VPUCM_2139.
- UMP => Uracil. UMP + H2O <=> Uracil + D-Ribose 5-phosphate (R12955, EC 3.2.2.10). Catalysed by pyrimidine/purine-5'-nucleotide nucleosidase: VPUCM_2524.
- Uridine => UMP. UTP + Uridine <=> UDP + UMP (R00967). Catalysed by uridine kinase: VPUCM_2139.
- Uridine => UMP. GTP + Uridine <=> GDP + UMP (R00968, EC 2.7.1.48). Catalysed by uridine kinase: VPUCM_2139.
- Uridine => UMP. ITP + Uridine <=> IDP + UMP (R00970). Catalysed by uridine kinase: VPUCM_2139.
- Uridine <=> Uracil. Uridine + Orthophosphate <=> Uracil + alpha-D-Ribose 1-phosphate (R01876, EC 2.4.2.2, 2.4.2.3). Catalysed by uridine phosphorylase: VPUCM_1075, VPUCM_20600; purine/pyrimidine-nucleoside phosphorylase: VPUCM_20051.
- Uridine => UMP. dGTP + Uridine <=> dGDP + UMP (R01880). Catalysed by uridine kinase: VPUCM_2139.
- Uridine => UMP. dTTP + Uridine <=> dTDP + UMP (R02097). Catalysed by uridine kinase: VPUCM_2139.
- Uridine => UMP. dCTP + Uridine <=> dCDP + UMP (R02327). Catalysed by uridine kinase: VPUCM_2139.
- Uridine => UMP. dUTP + Uridine <=> dUDP + UMP (R02332). Catalysed by uridine kinase: VPUCM_2139.
- dUMP => dUDP. ATP + dUMP <=> ADP + dUDP (R02098, EC 2.7.4.9). Catalysed by dTMP kinase: VPUCM_2120.
- dUMP => Deoxyuridine. dUMP + H2O <=> Deoxyuridine + Orthophosphate (R02102, EC 3.1.3.5, 3.1.3.89, 3.1.3.-). Catalysed by 5'-nucleotidase: VPUCM_20756; 5'/3'-nucleotidase: VPUCM_2643; 5'-deoxynucleotidase: VPUCM_1027; pyrimidine 5'-nucleotidase: VPUCM_20210; 5'-nucleotidase / UDP-sugar diphosphatase: VPUCM_2010, VPUCM_2475.
- Deoxyuridine => dUMP. ATP + Deoxyuridine <=> ADP + dUMP (R02099, EC 2.7.1.21). Catalysed by thymidine kinase: VPUCM_1228.
- Deoxyuridine <=> Uracil. Deoxyuridine + Orthophosphate <=> Uracil + 2-Deoxy-D-ribose 1-phosphate (R02484, EC 2.4.2.3, 2.4.2.4). Catalysed by uridine phosphorylase: VPUCM_1075, VPUCM_20600; thymidine phosphorylase: VPUCM_0808.
- dTMP => Thymidine. dTMP + H2O <=> Thymidine + Orthophosphate (R01569, EC 3.1.3.5, 3.1.3.89, 3.1.3.-). Catalysed by 5'-nucleotidase: VPUCM_20756; 5'/3'-nucleotidase: VPUCM_2643; 5'-deoxynucleotidase: VPUCM_1027; pyrimidine 5'-nucleotidase: VPUCM_20210; 5'-nucleotidase / UDP-sugar diphosphatase: VPUCM_2010, VPUCM_2475.
- Thymidine => dTMP. ATP + Thymidine <=> ADP + dTMP (R01567, EC 2.7.1.21). Catalysed by thymidine kinase: VPUCM_1228.
- dTMP => Thymine. dTMP + H2O <=> Thymine + 2-Deoxy-D-ribose 1-phosphate (R12956, EC 3.2.2.10). Catalysed by pyrimidine/purine-5'-nucleotide nucleosidase: VPUCM_2524.
- Thymidine <=> Thymine + 2-Deoxy-D-ribose 1-phosphate. Thymidine + Orthophosphate <=> Thymine + 2-Deoxy-D-ribose 1-phosphate (R01570, EC 2.4.2.2, 2.4.2.4). Catalysed by thymidine phosphorylase: VPUCM_0808; purine/pyrimidine-nucleoside phosphorylase: VPUCM_20051.
- dTTP => dTMP. dTTP + H2O <=> dTMP + Diphosphate (R11323, EC 3.6.1.9, 3.6.1.-). Catalysed by nucleoside triphosphate diphosphatase: VPUCM_2650; nucleoside triphosphate pyrophosphatase: VPUCM_2789.
- UTP => UMP. UTP + H2O <=> UMP + Diphosphate (R00662, EC 3.6.1.9, 3.6.1.-). Catalysed by nucleoside triphosphate diphosphatase: VPUCM_2650; nucleoside triphosphate pyrophosphatase: VPUCM_2789; UTP pyrophosphatase: VPUCM_1900.
- UTP => dUTP. UTP + Formate <=> dUTP + CO2 + H2O (R11635, EC 1.1.98.6). Catalysed by ribonucleoside-triphosphate reductase (formate): VPUCM_20835.
- CTP => CMP. CTP + H2O <=> CMP + Diphosphate (R00515, EC 3.6.1.9, 3.6.1.-). Catalysed by nucleoside triphosphate diphosphatase: VPUCM_2650; nucleoside triphosphate pyrophosphatase: VPUCM_2789.
- CMP => Cytosine. CMP + H2O <=> Cytosine + D-Ribose 5-phosphate (R00510, EC 3.2.2.10). Catalysed by pyrimidine/purine-5'-nucleotide nucleosidase: VPUCM_2524.
- Cytosine => Uracil. Cytosine + H2O <=> Uracil + Ammonia (R00974, EC 3.5.4.1). Catalysed by cytosine/creatinine deaminase: VPUCM_20434.
- Cytosine <=> Cytidine. Cytidine + Orthophosphate <=> Cytosine + alpha-D-Ribose 1-phosphate (R02296, EC 2.4.2.2). Catalysed by purine/pyrimidine-nucleoside phosphorylase: VPUCM_20051.
- Cytidine => CMP. ATP + Cytidine <=> ADP + CMP (R00513, EC 2.7.1.48). Catalysed by uridine kinase: VPUCM_2139.
- CMP => Cytidine. CMP + H2O <=> Cytidine + Orthophosphate (R00511, EC 3.1.3.5, 3.1.3.-). Catalysed by 5'-nucleotidase: VPUCM_20756; 5'/3'-nucleotidase: VPUCM_2643; pyrimidine 5'-nucleotidase: VPUCM_20210; 5'-nucleotidase / UDP-sugar diphosphatase: VPUCM_2010, VPUCM_2475.
- Cytidine => CMP. UTP + Cytidine <=> UDP + CMP (R00516). Catalysed by uridine kinase: VPUCM_2139.
- CMP <=> CDP. ATP + CMP <=> ADP + CDP (R00512, EC 2.7.4.25). Catalysed by CMP/dCMP kinase: VPUCM_2104.
- dCMP => dUMP. dCMP + H2O <=> dUMP + Ammonia (R01663, EC 3.5.4.12). Catalysed by dCMP deaminase: VPUCM_20486.
- dCMP => Deoxycytidine. dCMP + H2O <=> Deoxycytidine + Orthophosphate (R01664, EC 3.1.3.5, 3.1.3.89, 3.1.3.-). Catalysed by 5'-nucleotidase: VPUCM_20756; 5'/3'-nucleotidase: VPUCM_2643; 5'-deoxynucleotidase: VPUCM_1027; pyrimidine 5'-nucleotidase: VPUCM_20210; 5'-nucleotidase / UDP-sugar diphosphatase: VPUCM_2010, VPUCM_2475.
- dCMP <=> dCDP. ATP + dCMP <=> ADP + dCDP (R01665, EC 2.7.4.25). Catalysed by CMP/dCMP kinase: VPUCM_2104.
- 2'-Deoxy-5-hydroxymethylcytidine-5'-diphosphate => 2'-Deoxy-5-hydroxymethylcytidine-5'-triphosphate. 2'-Deoxy-5-hydroxymethylcytidine-5'-diphosphate + ATP <=> 2'-Deoxy-5-hydroxymethylcytidine-5'-triphosphate + ADP (R00139, EC 2.7.4.6). Catalysed by nucleoside-diphosphate kinase: VPUCM_0589.
- Deoxycytidine => Deoxyuridine. Deoxycytidine + H2O <=> Deoxyuridine + Ammonia (R02485, EC 3.5.4.5). Catalysed by cytidine deaminase: VPUCM_1920.
- Cytidine => CMP. GTP + Cytidine <=> GDP + CMP (R00517, EC 2.7.1.48). Catalysed by uridine kinase: VPUCM_2139.
- Cytidine => CMP. dATP + Cytidine <=> dADP + CMP (R01548). Catalysed by uridine kinase: VPUCM_2139.
- Cytidine => Uridine. Cytidine + H2O <=> Uridine + Ammonia (R01878, EC 3.5.4.5). Catalysed by cytidine deaminase: VPUCM_1920.
- Cytidine => CMP. dGTP + Cytidine <=> dGDP + CMP (R02091). Catalysed by uridine kinase: VPUCM_2139.
- Cytidine => CMP. dCTP + Cytidine <=> dCDP + CMP (R02371). Catalysed by uridine kinase: VPUCM_2139.
- Cytidine => CMP. dUTP + Cytidine <=> dUDP + CMP (R02372). Catalysed by uridine kinase: VPUCM_2139.
- CTP => dCTP. CTP + Formate <=> dCTP + CO2 + H2O (R11636, EC 1.1.98.6). Catalysed by ribonucleoside-triphosphate reductase (formate): VPUCM_20835.
- 5-Methylcytosine => Thymine. 5-Methylcytosine + H2O <=> Thymine + Ammonia (R01411, EC 3.5.4.1). Catalysed by cytosine/creatinine deaminase: VPUCM_20434.
- 2',3'-Cyclic UMP => 3'-UMP. 2',3'-Cyclic UMP + H2O <=> 3'-UMP (R03538, EC 3.1.4.16). Catalysed by 2',3'-cyclic-nucleotide 2'-phosphodiesterase / 3'-nucleotidase: VPUCM_0316.
- 3'-UMP => Uridine. 3'-UMP + H2O <=> Uridine + Orthophosphate (R01877, EC 3.1.3.6). Catalysed by 2',3'-cyclic-nucleotide 2'-phosphodiesterase / 3'-nucleotidase: VPUCM_0316; 5'/3'-nucleotidase: VPUCM_2643.
- 2',3'-Cyclic CMP => 3'-CMP. 2',3'-Cyclic CMP + H2O <=> 3'-CMP (R03929, EC 3.1.4.16). Catalysed by 2',3'-cyclic-nucleotide 2'-phosphodiesterase / 3'-nucleotidase: VPUCM_0316.
- 3'-CMP => Cytidine. 3'-CMP + H2O <=> Cytidine + Orthophosphate (R02370, EC 3.1.3.6). Catalysed by 2',3'-cyclic-nucleotide 2'-phosphodiesterase / 3'-nucleotidase: VPUCM_0316; 5'/3'-nucleotidase: VPUCM_2643.

Modules complete in this genome
- De novo pyrimidine biosynthesis, glutamine (+ PRPP) => UMP (M00051)
- Pyrimidine ribonucleotide biosynthesis, UMP => UDP/UTP,CDP/CTP (M00052)
- Deoxyribonucleotide biosynthesis, ADP/GDP/CDP/UDP => dATP/dGTP/dCTP/dUTP (M00053)
